Cell wall polysaccharide biosynthesis in Corynebacterium marinum DSM 44953

Class: Cell wall biogenesis. Proteins placed by automatic annotation (unreviewed entries).

Other members. Genes: aftA (B840_00765, A0A0B6TIL9)
